Aromatic amino acid biosynthesis in Aequoribacter fuscus IMCC3088

Genome GCF_009910365.1 (Gammaproteobacteria); 17 of 23 orthologous groups present.

- AroG1, 3-deoxy-D-arabino-heptulosonate 7-phosphate (DAHP) synthase (COG0722; EC 2.5.1.54): EYZ66_RS06825 (WP_160195628.1, 359 aa), EYZ66_RS08035 (WP_009574918.1, 350 aa)
- AroB, 3-dehydroquinate synthetase (COG0337; EC 4.2.3.4): EYZ66_RS13200 (WP_009575018.1, 361 aa)
- AroQ, 3-dehydroquinate dehydratase (COG0757; EC 4.2.1.10): EYZ66_RS00695 (WP_009575075.1, 147 aa)
- AroE, Shikimate 5-dehydrogenase (COG0169; EC 1.1.1.25): EYZ66_RS00095 (WP_009575350.1, 285 aa)
- AroK, Shikimate kinase (COG0703; EC 2.7.1.71): EYZ66_RS00425 (WP_009576323.1, 174 aa), EYZ66_RS14310 (WP_009575017.1, 170 aa)
- AroA, 5-enolpyruvylshikimate-3-phosphate synthase (COG0128; EC 2.5.1.19): EYZ66_RS14220 (WP_009574979.1, 436 aa)
- AroC, Chorismate synthase (COG0082; EC 4.2.3.5): EYZ66_RS07265 (WP_009577368.1, 363 aa)
- PheA, Chorismate mutase (COG1605; EC 5.4.99.5): EYZ66_RS08240 (WP_083814300.1, 416 aa), EYZ66_RS10325 (WP_009574981.1, 375 aa)
- PheA2, Prephenate dehydratase (COG0077; EC 4.2.1.51): EYZ66_RS10325 (WP_009574981.1, 375 aa)
- TyrA, Prephenate dehydrogenase (COG0287; EC 1.3.1.12): EYZ66_RS14225 (WP_009574980.1, 299 aa)
- TrpE, Anthranilate/para-aminobenzoate synthases component I (COG0147): EYZ66_RS00625 (WP_009575089.1, 500 aa), EYZ66_RS07060 (WP_009575372.1, 442 aa)
- PabA, Anthranilate/para-aminobenzoate synthase component II (glutamine amidotransferase) (COG0512): EYZ66_RS00630 (WP_009575088.1, 196 aa)
- TrpD, Anthranilate phosphoribosyltransferase glycosyltransferase domain (COG0547; EC 2.4.2.18): EYZ66_RS00635 (WP_009575087.1, 348 aa)
- TrpF, Phosphoribosylanthranilate isomerase (COG0135; EC 5.3.1.24): EYZ66_RS05695 (WP_268869518.1, 206 aa)
- TrpC, Indole-3-glycerol phosphate synthase (COG0134; EC 4.1.1.48): EYZ66_RS00640 (WP_009575086.1, 264 aa)
- TrpA, Tryptophan synthase alpha chain (COG0159; EC 4.2.1.20): EYZ66_RS05705 (WP_040816444.1, 265 aa)
- TrpB, Tryptophan synthase beta chain (COG0133; EC 4.2.1.20): EYZ66_RS05700 (WP_009575483.1, 410 aa)
Not found in this genome: AroGA (COG2876), AroG2 (COG3200), AroD (COG0710), AroK2 (COG1685), AroH (COG4401), TrpB2 (COG1350)
